A KEGG organism pathway
Organism: Globicephala melas (long-finned pilot whale) (Eukaryotes > Animals > Mammals > Artiodactyla)
Derived from the reference map by orthology, which does not show that the pathway is active here.

[Reaction sequence 1]
Step 1: L-Tyrosine => 3,4-Dihydroxy-L-phenylalanine. L-Tyrosine + Oxygen <=> 3,4-Dihydroxy-L-phenylalanine + H2O (R00731, EC 1.14.18.1). Catalysed by tyrosinase: TYR (115841682). Alternatively: Tetrahydrobiopterin + L-Tyrosine + Oxygen <=> 3,4-Dihydroxy-L-phenylalanine + Dihydrobiopterin + H2O (R01815, EC 1.14.16.2). Catalysed by tyrosine 3-monooxygenase: TH (115840341).
Step 2: 3,4-Dihydroxy-L-phenylalanine => Dopamine. 3,4-Dihydroxy-L-phenylalanine <=> Dopamine + CO2 (R02080, EC 4.1.1.28). Catalysed by aromatic-L-amino-acid/L-tryptophan decarboxylase: DDC (115860986).
Step 3: Dopamine => L-Noradrenaline. Dopamine + 2 Ascorbate + Oxygen <=> L-Noradrenaline + 2 Monodehydroascorbate + H2O (R02535, EC 1.14.17.1). Catalysed by dopamine beta-monooxygenase: DBH (115842840).
Step 4: L-Noradrenaline => L-Adrenaline. S-Adenosyl-L-methionine + L-Noradrenaline <=> S-Adenosyl-L-homocysteine + L-Adrenaline (R02533, EC 2.1.1.28). Catalysed by phenylethanolamine N-methyltransferase: PNMT (115843760).

[Reaction sequence 2]
Step 1: L-Tyrosine => 3-Iodo-L-tyrosine. Hydroiodic acid + 3-Iodo-L-tyrosine <=> Iodine + L-Tyrosine (R03539, EC 1.11.1.8). Catalysed by thyroid peroxidase: TPO (115846069).
Step 2: 3-Iodo-L-tyrosine => 3,5-Diiodo-L-tyrosine. Hydroiodic acid + 3,5-Diiodo-L-tyrosine <=> 3-Iodo-L-tyrosine + Iodine (R03973, EC 1.11.1.8). Catalysed by thyroid peroxidase: TPO.
Step 3: 3,5-Diiodo-L-tyrosine => Triiodothyronine. 3-Iodo-L-tyrosine + 3,5-Diiodo-L-tyrosine + Hydrogen peroxide <=> Triiodothyronine + Dehydroalanine + 2 H2O (R03953, EC 1.11.1.8). Catalysed by thyroid peroxidase: TPO.
Step 4: From the product of step 2: 3,5-Diiodo-L-tyrosine => Thyroxine. 2 3,5-Diiodo-L-tyrosine + Hydrogen peroxide <=> Thyroxine + Dehydroalanine + 2 H2O (R03208, EC 1.11.1.8). Catalysed by thyroid peroxidase: TPO.

[Reaction sequence 3 (genes listed for only part of it)]
Step 1: L-Tyrosine => 3-(4-Hydroxyphenyl)pyruvate. L-Tyrosine + 2-Oxoglutarate <=> 3-(4-Hydroxyphenyl)pyruvate + L-Glutamate (R00734, EC 2.6.1.1, 2.6.1.5). Catalysed by tyrosine aminotransferase: TAT (115857002); aspartate aminotransferase, cytoplasmic: GOT1 (115857874), GOT1L1 (115867779); aspartate aminotransferase, mitochondrial: GOT2 (115847866). Alternatively: L-Tyrosine + H2O + Oxygen <=> 3-(4-Hydroxyphenyl)pyruvate + Ammonia + Hydrogen peroxide (R00729, EC 1.4.3.2). Catalysed by L-amino-acid oxidase: IL4I1 (115849084), 115858778.
Step 2: 3-(4-Hydroxyphenyl)pyruvate => Homogentisate. Reaction R02521. No gene is listed for this step.
Step 3: Homogentisate => 4-Maleylacetoacetate. Homogentisate + Oxygen <=> 4-Maleylacetoacetate (R02519, EC 1.13.11.5). Catalysed by homogentisate 1,2-dioxygenase: HGD (115854003).
Step 4: 4-Maleylacetoacetate <=> 4-Fumarylacetoacetate (R03181, EC 5.2.1.2). Catalysed by maleylacetoacetate isomerase: GSTZ1 (115839745).
Step 5: 4-Fumarylacetoacetate => Acetoacetate + Fumarate. Acetoacetate + Fumarate <=> 4-Fumarylacetoacetate + H2O (R01364, EC 3.7.1.2). Catalysed by fumarylacetoacetase: FAH (115864589).

[Further reactions]
  3,4-Dihydroxyphenylacetaldehyde => 3,4-Dihydroxyphenylacetate. 3,4-Dihydroxyphenylacetaldehyde + NAD+ + H2O <=> 3,4-Dihydroxyphenylacetate + NADH + H+ (R03300, EC 1.2.1.5). Catalysed by aldehyde dehydrogenase (NAD(P)+): ALDH3B1 (115840439), ALDH3A1 (115856181).
  3,4-Dihydroxyphenylacetate => Homovanillate. S-Adenosyl-L-methionine + 3,4-Dihydroxyphenylacetate <=> S-Adenosyl-L-homocysteine + Homovanillate (R03304, EC 2.1.1.6). Catalysed by catechol O-methyltransferase: COMT (115841981), TOMT (132597683).
  3,4-Dihydroxyphenylacetaldehyde => 3,4-Dihydroxyphenylacetate. 3,4-Dihydroxyphenylacetaldehyde + NADP+ + H2O <=> 3,4-Dihydroxyphenylacetate + NADPH + H+ (R03302, EC 1.2.1.5). Catalysed by aldehyde dehydrogenase (NAD(P)+): ALDH3B1, ALDH3A1.
  L-Dopachrome <=> 5,6-Dihydroxyindole-2-carboxylate (R03673, EC 5.3.3.12). Catalysed by dopachrome tautomerase: DCT (115853452).
  5,6-Dihydroxyindole-2-carboxylate => 5,6-Indolequinone-2-carboxylic acid. 2 5,6-Dihydroxyindole-2-carboxylate + Oxygen <=> 2 5,6-Indolequinone-2-carboxylic acid + 2 H2O (R08965, EC 1.14.18.-). Catalysed by tyrosinase-related protein 1: TYRP1 (115863892).
  5,6-Dihydroxyindole => Indole-5,6-quinone. 2 5,6-Dihydroxyindole + Oxygen <=> 2 Indole-5,6-quinone + 2 H2O (R04884, EC 1.14.18.1). Catalysed by tyrosinase: TYR.
  L-Tyrosine => Tyramine. L-Tyrosine <=> Tyramine + CO2 (R00736, EC 4.1.1.28). Catalysed by aromatic-L-amino-acid/L-tryptophan decarboxylase: DDC.
  Tyramine => 4-Hydroxyphenylacetaldehyde. Tyramine + H2O + Oxygen <=> 4-Hydroxyphenylacetaldehyde + Ammonia + Hydrogen peroxide (R02382, EC 1.4.3.21, 1.4.3.4). Catalysed by monoamine oxidase: MAOA (115841198), MAOB (115841199); primary-amine oxidase: AOC2 (115843571), AOC3 (115843663).
  4-Hydroxyphenylacetaldehyde <=> 4-Hydroxyphenylacetate. 4-Hydroxyphenylacetaldehyde + NAD+ + H2O <=> 4-Hydroxyphenylacetate + NADH + H+ (R02695, EC 1.2.1.5). Catalysed by aldehyde dehydrogenase (NAD(P)+): ALDH3B1, ALDH3A1.
  3-Fumarylpyruvate => Pyruvate + Fumarate. 3-Fumarylpyruvate + H2O <=> Fumarate + Pyruvate (R01085, EC 3.7.1.5). Catalysed by acylpyruvate hydrolase: FAHD1 (115861423).
  4-Hydroxyphenylacetaldehyde <=> 4-Hydroxyphenylacetate. 4-Hydroxyphenylacetaldehyde + NADP+ + H2O <=> 4-Hydroxyphenylacetate + NADPH + H+ (R02697, EC 1.2.1.5). Catalysed by aldehyde dehydrogenase (NAD(P)+): ALDH3B1, ALDH3A1.
  L-Tyrosine => Dopaquinone. 3,4-Dihydroxy-L-phenylalanine + L-Tyrosine + Oxygen <=> Dopaquinone + 3,4-Dihydroxy-L-phenylalanine + H2O (R02078, EC 1.14.18.1). Catalysed by tyrosinase: TYR.
  3-(4-Hydroxyphenyl)pyruvate <=> 2-Hydroxy-3-(4-hydroxyphenyl)propenoate (R03342, EC 5.3.2.1). Catalysed by phenylpyruvate tautomerase: MIF (115841895).
  Dopamine => 3,4-Dihydroxyphenylacetaldehyde. Dopamine + H2O + Oxygen <=> 3,4-Dihydroxyphenylacetaldehyde + Ammonia + Hydrogen peroxide (R04300, EC 1.4.3.21, 1.4.3.4). Catalysed by monoamine oxidase: MAOA, MAOB; primary-amine oxidase: AOC2, AOC3.
  Dopamine => 3-Methoxytyramine. S-Adenosyl-L-methionine + Dopamine <=> S-Adenosyl-L-homocysteine + 3-Methoxytyramine (R04301, EC 2.1.1.6). Catalysed by catechol O-methyltransferase: COMT, TOMT.
  3-Methoxytyramine => 3-Methoxy-4-hydroxyphenylacetaldehyde. 3-Methoxytyramine + H2O + Oxygen <=> 3-Methoxy-4-hydroxyphenylacetaldehyde + Hydrogen peroxide + Ammonia (R04890, EC 1.4.3.4). Catalysed by monoamine oxidase: MAOA, MAOB.
  3-Methoxy-4-hydroxyphenylacetaldehyde => Homovanillate. 3-Methoxy-4-hydroxyphenylacetaldehyde + NAD+ + H2O <=> Homovanillate + NADH + H+ (R04888, EC 1.2.1.5). Catalysed by aldehyde dehydrogenase (NAD(P)+): ALDH3B1, ALDH3A1.
  3-Methoxy-4-hydroxyphenylacetaldehyde => Homovanillate. 3-Methoxy-4-hydroxyphenylacetaldehyde + NADP+ + H2O <=> Homovanillate + NADPH + H+ (R04889, EC 1.2.1.5). Catalysed by aldehyde dehydrogenase (NAD(P)+): ALDH3B1, ALDH3A1.
  L-Noradrenaline => 3,4-Dihydroxymandelaldehyde. L-Noradrenaline + H2O + Oxygen <=> 3,4-Dihydroxymandelaldehyde + Ammonia + Hydrogen peroxide (R02532, EC 1.4.3.4). Catalysed by monoamine oxidase: MAOA, MAOB.
  3,4-Dihydroxymandelaldehyde <=> 3,4-Dihydroxymandelate. 3,4-Dihydroxymandelaldehyde + NAD+ + H2O <=> 3,4-Dihydroxymandelate + NADH + H+ (R04882, EC 1.2.1.5). Catalysed by aldehyde dehydrogenase (NAD(P)+): ALDH3B1, ALDH3A1.
  3,4-Dihydroxymandelate <=> 3-Methoxy-4-hydroxymandelate. S-Adenosyl-L-methionine + 3,4-Dihydroxymandelate <=> S-Adenosyl-L-homocysteine + 3-Methoxy-4-hydroxymandelate (R04887, EC 2.1.1.6). Catalysed by catechol O-methyltransferase: COMT, TOMT.
  3,4-Dihydroxymandelaldehyde <=> 3,4-Dihydroxymandelate. 3,4-Dihydroxymandelaldehyde + NADP+ + H2O <=> 3,4-Dihydroxymandelate + NADPH + H+ (R04883, EC 1.2.1.5). Catalysed by aldehyde dehydrogenase (NAD(P)+): ALDH3B1, ALDH3A1.
  L-Noradrenaline => L-Normetanephrine. S-Adenosyl-L-methionine + L-Noradrenaline <=> S-Adenosyl-L-homocysteine + L-Normetanephrine (R02534, EC 2.1.1.6). Catalysed by catechol O-methyltransferase: COMT, TOMT.
  L-Normetanephrine => 3-Methoxy-4-hydroxyphenylglycolaldehyde. L-Normetanephrine + H2O + Oxygen <=> 3-Methoxy-4-hydroxyphenylglycolaldehyde + Ammonia + Hydrogen peroxide (R04893, EC 1.4.3.4). Catalysed by monoamine oxidase: MAOA, MAOB.
  3-Methoxy-4-hydroxyphenylglycolaldehyde => 3-Methoxy-4-hydroxymandelate. 3-Methoxy-4-hydroxyphenylglycolaldehyde + NAD+ + H2O <=> 3-Methoxy-4-hydroxymandelate + NADH + H+ (R04891, EC 1.2.1.5). Catalysed by aldehyde dehydrogenase (NAD(P)+): ALDH3B1, ALDH3A1.
  3-Methoxy-4-hydroxyphenylglycolaldehyde => 3-Methoxy-4-hydroxymandelate. 3-Methoxy-4-hydroxyphenylglycolaldehyde + NADP+ + H2O <=> 3-Methoxy-4-hydroxymandelate + NADPH + H+ (R04892, EC 1.2.1.5). Catalysed by aldehyde dehydrogenase (NAD(P)+): ALDH3B1, ALDH3A1.
  L-Adrenaline => 3,4-Dihydroxymandelaldehyde. L-Adrenaline + H2O + Oxygen <=> 3,4-Dihydroxymandelaldehyde + Methylamine + Hydrogen peroxide (R02919, EC 1.4.3.4). Catalysed by monoamine oxidase: MAOA, MAOB.
  L-Adrenaline => L-Metanephrine. S-Adenosyl-L-methionine + L-Adrenaline <=> S-Adenosyl-L-homocysteine + L-Metanephrine (R02920, EC 2.1.1.6). Catalysed by catechol O-methyltransferase: COMT, TOMT.
  L-Metanephrine => 3-Methoxy-4-hydroxyphenylglycolaldehyde. L-Metanephrine + H2O + Oxygen <=> 3-Methoxy-4-hydroxyphenylglycolaldehyde + Hydrogen peroxide + Methylamine (R04894, EC 1.4.3.4). Catalysed by monoamine oxidase: MAOA, MAOB.
  3,4-Dihydroxyphenylethyleneglycol <=> 3,4-Dihydroxymandelaldehyde. 3,4-Dihydroxyphenylethyleneglycol + NAD+ <=> 3,4-Dihydroxymandelaldehyde + NADH + H+ (R04880, EC 1.1.1.1). Catalysed by alcohol dehydrogenase 1/7: ADH1C (115858062); alcohol dehydrogenase 4: 115858157.
  3,4-Dihydroxyphenylethyleneglycol => 3-Methoxy-4-hydroxyphenylethyleneglycol. S-Adenosyl-L-methionine + 3,4-Dihydroxyphenylethyleneglycol <=> S-Adenosyl-L-homocysteine + 3-Methoxy-4-hydroxyphenylethyleneglycol (R04881, EC 2.1.1.6). Catalysed by catechol O-methyltransferase: COMT, TOMT.

This pathway is Tyrosine metabolism - Globicephala melas (long-finned pilot whale).
KEGG pathway gmf00350
Class: Metabolism > Amino acid metabolism

[Modules complete in this genome]
  Thyroid hormone biosynthesis, tyrosine => triiodothyronine/thyroxine (M00043)
  Catecholamine biosynthesis, tyrosine => dopamine => noradrenaline => adrenaline (M00042)
